One subsystem of EMBL GEMs Knoellia subterranea KCTC 19937, a genome-scale metabolic model of Knoellia subterranea KCTC 19937: 5 reactions and 4 genes.
The model file names no subsystems; reactions are grouped by the subsystem or pathway that their identifiers have in BiGG, VMH, KEGG or MetaCyc, so a group may be only a fragment of its pathway.

- H2O + 2-Methylprop-2-enoyl-CoA -> (S)-3-Hydroxyisobutyryl-CoA in the cytosol. 3-hydroxyacyl-CoA dehydratase (3-hydroxyisobutyryl-CoA) (mitochondria) (EC 4.2.1.17), no gene assigned.
- H2O + Trans-2-Methylbut-2-enoyl-CoA <-> (S)-3-Hydroxy-2-methylbutyryl-CoA in the cytosol. 2 Methylprop 2 enoyl CoA  2 Methylbut 2 enoyl CoA (EC 4.2.1.17), encoded by WP_035904266.1 or WP_052111702.1.
- NAD+ + (S)-3-Hydroxy-2-methylbutyryl-CoA <-> H+ + NADH + 2-Methyl-3-acetoacetyl-CoA in the cytosol. 3 hydroxyacyl CoA dehydrogenase  2 Methylacetoacetyl CoA (EC 1.1.1.35), no gene assigned.
- CoA + 2-Methyl-3-acetoacetyl-CoA -> Acetyl-CoA + Propanoyl-CoA in the cytosol. 2-Methylacetyl-CoA thiolase (EC 2.3.1.9), encoded by WP_035902940.1 or WP_035904499.1.
- (S)-3-Methyl-2-oxopentanoate + CoA + NAD+ -> CO2 + NADH + 2-Methylbutanoyl-CoA in the cytosol. 2-oxoisovalerate dehydrogenase (acylating; 3-methyl-2-oxopentanoate) (EC 1.2.1.25), no gene assigned.

Subsystem: Valine, leucine and isoleucine degradation